L-tryptophan biosynthesis in Litoreibacter albidus

Class: Amino-acid biosynthesis. Proteins placed by automatic annotation (unreviewed entries).

Sub-pathway: L-tryptophan from chorismate
Step 1 of 5: anthranilate synthase (EC 4.1.3.27). Genes: trpE (SAMN04488001_1122, A0A1H2TCA8)
  chorismate + L-glutamine = anthranilate + pyruvate + L-glutamate + H(+) [RHEA:21732]
Step 2 of 5: anthranilate phosphoribosyltransferase (EC 2.4.2.18). Genes: trpD (SAMN04488001_1125, A0A1H2TCI5)
  N-(5-phospho-beta-D-ribosyl)anthranilate + diphosphate = 5-phospho-alpha-D-ribose 1-diphosphate + anthranilate [RHEA:11768]
Step 3 of 5: phosphoribosylanthranilate isomerase (EC 5.3.1.24). Genes: trpF (SAMN04488001_2694, A0A1H3A1G5)
  N-(5-phospho-beta-D-ribosyl)anthranilate = 1-(2-carboxyphenylamino)-1-deoxy-D-ribulose 5-phosphate [RHEA:21540]
Step 4 of 5: indole-3-glycerol-phosphate synthase (EC 4.1.1.48). Genes: trpC (SAMN04488001_1126, A0A1H2TCY2)
  1-(2-carboxyphenylamino)-1-deoxy-D-ribulose 5-phosphate + H(+) = (1S,2R)-1-C-(indol-3-yl)glycerol 3-phosphate + CO2 + H2O [RHEA:23476]
Step 5 of 5: tryptophan synthase (EC 4.2.1.20). Genes: trpA (SAMN04488001_2676, A0A1H2ZZ34), trpB (SAMN04488001_2692, A0A1H3A0Q2)
  (1S,2R)-1-C-(indol-3-yl)glycerol 3-phosphate + L-serine = D-glyceraldehyde 3-phosphate + L-tryptophan + H2O [RHEA:10532]
